A6JID6
Organism: Rattus norvegicus (translated from human by orthology)
Identifier: A6JID6

Regulation collected from pathway and interaction resources:
1. A6JAJ1 acts on A6JID6 [Cellinker; PMID 32589946]
2. Dlg4 (MAGUK scaffold protein DLG4) activates A6JID6 [SIGNOR; PMID 21736948]